A KEGG organism pathway
Organism: Agromyces badenianii (Prokaryotes > Bacteria > Actinomycetota > Agromyces)
Genes are placed on KEGG's reference pathway by orthology. The organism may not use every step.
Only part of this genome's gene assignments is listed here.

Reaction sequence 1 (genes listed for only part of it):
1. L-Methionine => S-Adenosyl-L-methionine. Orthophosphate + Diphosphate + S-Adenosyl-L-methionine <=> ATP + L-Methionine + H2O (R00177, EC 2.5.1.6). Catalysed by S-adenosylmethionine synthetase: DCE93_08090.
2. S-Adenosyl-L-methionine => S-Adenosyl-L-homocysteine. Reaction R04858.
3. S-Adenosyl-L-homocysteine => L-Homocysteine. S-Adenosyl-L-homocysteine + H2O <=> Adenosine + L-Homocysteine (R00192, EC 3.13.2.1). Catalysed by adenosylhomocysteinase: DCE93_09600.
4. L-Serine + L-Homocysteine => L-Cystathionine. L-Serine + L-Homocysteine <=> L-Cystathionine + H2O (R01290, EC 4.2.1.22). Catalysed by cystathionine beta-synthase: DCE93_02340.

Reaction sequence 2 (genes listed for only part of it):
1. Tetrahydrofolate <=> 5,10-Methylenetetrahydrofolate. 5,10-Methylenetetrahydrofolate + Glycine + H2O <=> Tetrahydrofolate + L-Serine (R00945, EC 2.1.2.1). Catalysed by glycine hydroxymethyltransferase: DCE93_10990.
2. 5,10-Methylenetetrahydrofolate <=> 5,10-Methenyltetrahydrofolate. 5,10-Methylenetetrahydrofolate + NADP+ <=> 5,10-Methenyltetrahydrofolate + NADPH (R01220, EC 1.5.1.5). Catalysed by methylenetetrahydrofolate dehydrogenase (NADP+) / methenyltetrahydrofolate cyclohydrolase: DCE93_10985.
3. 5,10-Methenyltetrahydrofolate <=> 10-Formyltetrahydrofolate. 5,10-Methenyltetrahydrofolate + H2O <=> 10-Formyltetrahydrofolate + H+ (R01655, EC 3.5.4.9). Catalysed by methylenetetrahydrofolate dehydrogenase (NADP+) / methenyltetrahydrofolate cyclohydrolase: DCE93_10985.
4. 10-Formyltetrahydrofolate <=> Tetrahydrofolate. Reaction R00943.

Further reactions:
- Betaine aldehyde => Betaine. Betaine aldehyde + NAD+ + H2O <=> Betaine + NADH + 2 H+ (R02565, EC 1.2.1.8). Catalysed by betaine-aldehyde dehydrogenase: DCE93_04895.
- Betaine aldehyde => Betaine. Betaine aldehyde + NADP+ + H2O <=> Betaine + NADPH + 2 H+ (R02566, EC 1.2.1.8). Catalysed by betaine-aldehyde dehydrogenase: DCE93_04895.
- Tetrahydrofolate <=> 5,10-Methylenetetrahydrofolate. [Protein]-S8-aminomethyldihydrolipoyllysine + Tetrahydrofolate <=> Dihydrolipoylprotein + 5,10-Methylenetetrahydrofolate + Ammonia (R04125, EC 2.1.2.10). Catalysed by glycine cleavage system T protein (aminomethyltransferase): gcvT (DCE93_04045).
- 5,10-Methylenetetrahydrofolate <=> Dihydrofolate. dUMP + 5,10-Methylenetetrahydrofolate <=> Dihydrofolate + dTMP (R02101, EC 2.1.1.45). Catalysed by thymidylate synthase: DCE93_05615.
- Dihydrofolate <=> Tetrahydrofolate. Tetrahydrofolate + NAD+ <=> Dihydrofolate + NADH + H+ (R00936, EC 1.5.1.3). Catalysed by dihydrofolate reductase: DCE93_05620.
- Dihydrofolate <=> Tetrahydrofolate. Tetrahydrofolate + NADP+ <=> Dihydrofolate + NADPH + H+ (R00939, EC 1.5.1.3). Catalysed by dihydrofolate reductase: DCE93_05620.
- 5,10-Methylenetetrahydrofolate => 5-Methyltetrahydrofolate. 5-Methyltetrahydrofolate + NAD+ <=> 5,10-Methylenetetrahydrofolate + NADH + H+ (R07168, EC 1.5.1.54). Catalysed by methylenetetrahydrofolate reductase (NADH): DCE93_05730.
- 5,10-Methenyltetrahydrofolate => Folinic acid. Folinic acid <=> 5,10-Methenyltetrahydrofolate + H2O (R02300, EC 2.1.2.10). Catalysed by glycine cleavage system T protein (aminomethyltransferase): gcvT.
- Folinic acid => 5,10-Methenyltetrahydrofolate. ATP + Folinic acid + H+ <=> ADP + Orthophosphate + 5,10-Methenyltetrahydrofolate (R02301, EC 6.3.3.2). Catalysed by 5-formyltetrahydrofolate cyclo-ligase: DCE93_03280.
- 5,10-Methenyltetrahydrofolate => Tetrahydrofolate. 5'-Phosphoribosylglycinamide + 5,10-Methenyltetrahydrofolate + H2O <=> 5'-Phosphoribosyl-N-formylglycinamide + Tetrahydrofolate (R04326, EC 2.1.2.2). Catalysed by phosphoribosylglycinamide formyltransferase 1: DCE93_11130.
- 10-Formyltetrahydrofolate => Tetrahydrofolate. 10-Formyltetrahydrofolate + H2O <=> Formate + Tetrahydrofolate (R00944, EC 3.5.1.10). Catalysed by formyltetrahydrofolate deformylase: purU (DCE93_11030).
- 10-Formyltetrahydrofolate <=> Tetrahydrofolate. 10-Formyltetrahydrofolate + 5'-Phosphoribosylglycinamide <=> Tetrahydrofolate + 5'-Phosphoribosyl-N-formylglycinamide (R04325, EC 2.1.2.2). Catalysed by phosphoribosylglycinamide formyltransferase 1: DCE93_11130.
- 10-Formyltetrahydrofolate <=> Tetrahydrofolate. 10-Formyltetrahydrofolate + 1-(5'-Phosphoribosyl)-5-amino-4-imidazolecarboxamide <=> Tetrahydrofolate + 1-(5'-Phosphoribosyl)-5-formamido-4-imidazolecarboxamide (R04560, EC 2.1.2.3). Catalysed by phosphoribosylaminoimidazolecarboxamide formyltransferase / IMP cyclohydrolase: purH (DCE93_11125).
- Folate => Tetrahydrofolate. Tetrahydrofolate + 2 NAD+ <=> Folate + 2 NADH + 2 H+ (R00937, EC 1.5.1.3). Catalysed by dihydrofolate reductase: DCE93_05620.
- Folate => Tetrahydrofolate. Tetrahydrofolate + 2 NADP+ <=> Folate + 2 NADPH + 2 H+ (R00940, EC 1.5.1.3). Catalysed by dihydrofolate reductase: DCE93_05620.
- Folate <=> Dihydrofolate. Dihydrofolate + NAD+ <=> Folate + NADH + H+ (R02235, EC 1.5.1.3). Catalysed by dihydrofolate reductase: DCE93_05620.
- Folate <=> Dihydrofolate. Dihydrofolate + NADP+ <=> Folate + NADPH + H+ (R02236, EC 1.5.1.3). Catalysed by dihydrofolate reductase: DCE93_05620.

Other genes on the map:
- gcvP (DCE93_04055): glycine dehydrogenase (aminomethyl-transferring) [K00281; EC 1.4.4.2]
- lpdA (DCE93_07195): dihydrolipoyl dehydrogenase [K00382; EC 1.8.1.4]
- lpdA (DCE93_13425): dihydrolipoyl dehydrogenase [K00382; EC 1.8.1.4]
- gcvH (DCE93_04050): glycine cleavage system protein GcvH [K02437]

This pathway is One carbon pool by folate - Agromyces badenianii.
KEGG pathway agm00670
Class: Metabolism > Metabolism of cofactors and vitamins

Modules complete in this genome:
- Glycine cleavage system (M00621)
